One subsystem of Aeromonas_bestiarum_S11_bc11_testmultiplegenomes (TheMEMOLab/SalmonMicrobialGenomeAtlas_SMGA), a genome-scale metabolic model of Aeromonas bestiarum: 17 reactions and 22 genes.
The model file names no subsystems; reactions are grouped by the subsystem or pathway that their identifiers have in BiGG, VMH, KEGG or MetaCyc, so a group may be only a fragment of its pathway.

1. NAD plus phosphohydrolase, EC 3.6.1.22, 3.6.1.9
   H2O + NAD+ => 2 H+ + AMP + NMN  (cytosol)
   Genes: Aeromonas_bestiarum_S11_bc11__testmultiplegenomes.RAST.CDS.1142

2. ATP nicotinamide nucleotide adenylyltransferase, EC 2.7.7.1, 2.7.7.18
   ATP + NMN => Diphosphate + NAD+  (cytosol)
   Genes: Aeromonas_bestiarum_S11_bc11__testmultiplegenomes.RAST.CDS.1451

3. Nicotinamide D ribonucleotide amidohydrolase, EC 3.5.1.42
   H2O + NMN <=> Ammonium + Nicotinate D-ribonucleotide  (cytosol)
   Genes: Aeromonas_bestiarum_S11_bc11__testmultiplegenomes.RAST.CDS.4236

4. Nicotinate D ribonucleotide diphosphate phosphoribosyltransferase, EC 2.4.2.11
   Diphosphate + Nicotinate D-ribonucleotide <=> 5-Phospho-alpha-D-ribose 1-diphosphate + Nicotinate  (cytosol)
   Genes: Aeromonas_bestiarum_S11_bc11__testmultiplegenomes.RAST.CDS.516

5. Nicotinate D ribonucleoside orthophosphate ribosyltransferase, EC 2.4.2.1
   Phosphate + Nicotinate D-ribonucleoside <=> H+ + Alpha-D-Ribose 1-phosphate + Nicotinate  (cytosol)
   Genes: Aeromonas_bestiarum_S11_bc11__testmultiplegenomes.RAST.CDS.4210 or Aeromonas_bestiarum_S11_bc11__testmultiplegenomes.RAST.CDS.1701

6. nicotinic acid mononucleotide pyrophosphorylase, EC 2.4.2.11, 6.3.4.21
   ATP + H2O + 5-Phospho-alpha-D-ribose 1-diphosphate + Nicotinate => H+ + ADP + Phosphate + Diphosphate + Nicotinate D-ribonucleotide  (cytosol)
   Genes: Aeromonas_bestiarum_S11_bc11__testmultiplegenomes.RAST.CDS.516

7. ATP nicotinamide nucleotide adenylyltransferase, EC 2.7.7.1, 2.7.7.18
   ATP + Nicotinate D-ribonucleotide <=> Diphosphate + Deamino-NAD+  (cytosol)
   Genes: Aeromonas_bestiarum_S11_bc11__testmultiplegenomes.RAST.CDS.1451

8. deamido NAD plus ammonia ligase AMP forming, EC 6.3.1.5, 6.3.5.1
   ATP + Ammonium + Deamino-NAD+ => 2 H+ + Diphosphate + AMP + NAD+  (cytosol)
   Genes: Aeromonas_bestiarum_S11_bc11__testmultiplegenomes.RAST.CDS.1060

9. Nicotinate D ribonucleotide phosphohydrolase, EC 3.1.3.5
   H2O + Nicotinate D-ribonucleotide => Phosphate + Nicotinate D-ribonucleoside  (cytosol)
   Genes: Aeromonas_bestiarum_S11_bc11__testmultiplegenomes.RAST.CDS.1192 or (Aeromonas_bestiarum_S11_bc11__testmultiplegenomes.RAST.CDS.3863 or Aeromonas_bestiarum_S11_bc11__testmultiplegenomes.RAST.CDS.1543 or Aeromonas_bestiarum_S11_bc11__testmultiplegenomes.RAST.CDS.2806) or (Aeromonas_bestiarum_S11_bc11__testmultiplegenomes.RAST.CDS.345 or Aeromonas_bestiarum_S11_bc11__testmultiplegenomes.RAST.CDS.1895 or Aeromonas_bestiarum_S11_bc11__testmultiplegenomes.RAST.CDS.1192)

10. N Ribosylnicotinamide orthophosphate ribosyltransferase, EC 2.4.2.1
   Phosphate + N Ribosylnicotinamide <=> H+ + Alpha-D-Ribose 1-phosphate + Nicotinamide  (cytosol)
   Genes: (Aeromonas_bestiarum_S11_bc11__testmultiplegenomes.RAST.CDS.4210 or Aeromonas_bestiarum_S11_bc11__testmultiplegenomes.RAST.CDS.1701) or Aeromonas_bestiarum_S11_bc11__testmultiplegenomes.RAST.CDS.1538

11. Nicotinamide amidohydrolase, EC 3.5.1.19, 3.5.1.4
   H2O + Nicotinamide => Ammonium + Nicotinate  (cytosol)
   Genes: Aeromonas_bestiarum_S11_bc11__testmultiplegenomes.RAST.CDS.517

12. Nicotinate nucleotide pyrophosphate phosphoribosyltransferase carboxylating, EC 2.4.2.19
   H+ + 5-Phospho-alpha-D-ribose 1-diphosphate + Quinolinate => Diphosphate + CO2 + Nicotinate D-ribonucleotide  (cytosol)
   Genes: Aeromonas_bestiarum_S11_bc11__testmultiplegenomes.RAST.CDS.864

13. Nicotinamide ribonucleotide phosphohydrolase, EC 3.1.3.5
   H2O + NMN => Phosphate + N Ribosylnicotinamide  (cytosol)
   Genes: Aeromonas_bestiarum_S11_bc11__testmultiplegenomes.RAST.CDS.15 or (Aeromonas_bestiarum_S11_bc11__testmultiplegenomes.RAST.CDS.2806 or Aeromonas_bestiarum_S11_bc11__testmultiplegenomes.RAST.CDS.1543 or Aeromonas_bestiarum_S11_bc11__testmultiplegenomes.RAST.CDS.3863) or Aeromonas_bestiarum_S11_bc11__testmultiplegenomes.RAST.CDS.1192

14. ATP NAD plus 2 phosphotransferase, EC 2.7.1.23
   ATP + NAD+ <=> H+ + ADP + NADP+  (cytosol)
   Genes: Aeromonas_bestiarum_S11_bc11__testmultiplegenomes.RAST.CDS.1737

15. NADPH NAD plus oxidoreductase, EC 1.6.1.1, 1.6.1.2, 1.6.1.3
   NAD+ + NADPH => NADH + NADP+  (cytosol)
   Genes: Aeromonas_bestiarum_S11_bc11__testmultiplegenomes.RAST.CDS.616 or Aeromonas_bestiarum_S11_bc11__testmultiplegenomes.RAST.CDS.616 or Aeromonas_bestiarum_S11_bc11__testmultiplegenomes.RAST.CDS.617

16. L aspartate oxygen oxidoreductase, EC 1.4.3.16
   O2 + L-Aspartate => H+ + Hydrogen peroxide + Iminoaspartate  (cytosol)
   Genes: Aeromonas_bestiarum_S11_bc11__testmultiplegenomes.RAST.CDS.1159

17. glycerone phosphate iminosuccinate alkyltransferase cyclizing, EC 2.5.1.72
   Iminoaspartate + Dihydroxyacetone phosphate => 2 H2O + Phosphate + Quinolinate  (cytosol)
   Genes: Aeromonas_bestiarum_S11_bc11__testmultiplegenomes.RAST.CDS.4153

Subsystem: Nicotinate and nicotinamide metabolism